Phenylacetate degradation in Allobosea lupini

Class: Aromatic compound metabolism. Proteins placed by automatic annotation (unreviewed entries).

Member: phenylacetate--CoA ligase (EC 6.2.1.30). Genes: SAMN04515666_103249 (A0A1H7NU15)
  2-phenylacetate + ATP + CoA = phenylacetyl-CoA + AMP + diphosphate [RHEA:20956]
